Folate biosynthesis in Naumovozyma castellii
Subsystem of ecModel (Yeast-Species-GEMs, ec_Naumovozyma_castellii_GEM), a genome-scale metabolic model of Naumovozyma castellii. It holds 13 reactions and 8 genes.

reaction | equation | compartment | EC | gene rule | PMID
4-amino-4-deoxychorismate synthase | chorismate + L-glutamine -> 4-amino-4-deoxychorismate + L-glutamate | cytoplasm | 2.6.1.85 | ABZ1 [G0V6K3_NAUCC] | -
dihydrofolate synthase (No1) | 7,8-dihydropteroate + ATP + L-glutamate + 0.042517 prot_G0V695 -> ADP + dihydrofolic acid + H+ + phosphate | cytoplasm | - | FOL3 [G0V695_NAUCC] | -
dihydrofolate reductase | dihydrofolic acid + H+ + NADPH -> NADP(+) + THF | cytoplasm | 1.5.1.3 | DFR1 [G0VBB0_NAUCC] | -
tetrahydrofolate:L-glutamate gamma-ligase (ADP-forming) (No1) | ATP + L-glutamate + THF + 0.00013889 prot_G0VBB7 -> 5,6,7,8-tetrahydrofolyl-L-glutamic acid + ADP + H+ + phosphate | cytoplasm | - | MET7 [G0VBB7_NAUCC] | -
tetrahydrofolate:L-glutamate gamma-ligase (ADP-forming) (reversible) (No1) | 5,6,7,8-tetrahydrofolyl-L-glutamic acid + ADP + H+ + phosphate + 0.00013889 prot_G0VBB7 -> ATP + L-glutamate + THF | cytoplasm | - | MET7 [G0VBB7_NAUCC] | -
dihydrofolate reductase | dihydrofolic acid + H+ + NADPH -> NADP(+) + THF | mitochondrion | 1.5.1.3 | DFR1 [G0VBB0_NAUCC] | -
dihydroneopterin aldolase | 7,8-dihydroneopterin -> 2-amino-6-(hydroxymethyl)-7,8-dihydropteridin-4-ol + glycolaldehyde | mitochondrion | 2.5.1.15, 2.7.6.3, 4.1.2.25 | FOL1 [G0V595_NAUCC] | -
2-amino-4-hydroxy-6-hydroxymethyldihydropteridine diphosphokinase | 2-amino-6-(hydroxymethyl)-7,8-dihydropteridin-4-ol + ATP -> (2-amino-4-hydroxy-7,8-dihydropteridin-6-yl)methyl trihydrogen diphosphate + AMP + H+ | mitochondrion | 2.5.1.15, 2.7.6.3, 4.1.2.25 | FOL1 [G0V595_NAUCC] | -
dihydropteroate synthase | (2-amino-4-hydroxy-7,8-dihydropteridin-6-yl)methyl trihydrogen diphosphate + 4-aminobenzoate -> 7,8-dihydropteroate + diphosphate | mitochondrion | 2.5.1.15, 2.7.6.3, 4.1.2.25 | FOL1 [G0V595_NAUCC] | -
dihydropteroate synthase | 2-amino-6-(hydroxymethyl)-7,8-dihydropteridin-4-ol + 4-aminobenzoate -> 7,8-dihydropteroate + H2O | mitochondrion | 2.5.1.15, 2.7.6.3, 4.1.2.25 | FOL1 [G0V595_NAUCC] | -
GTP cyclohydrolase I | GTP + H2O -> 7,8-dihydroneopterin 3'-triphosphate + formate + H+ | cytoplasm | 3.5.4.16 | FOL2 [G0VG53_NAUCC] | -
alkaline phosphatase (dihydroneopterin) (No1) | 7,8-dihydroneopterin 3'-triphosphate + 3 H2O + 1.2346e-07 prot_G0VBK1 -> 7,8-dihydroneopterin + 2 H+ + 3 phosphate | cytoplasm | - | PHO8 [G0VBK1_NAUCC] | -
GTP cyclohydrolase II | GTP + 3 H2O -> 2,5-diamino-4-hydroxy-6-(5-phosphoribosylamino)pyrimidine + diphosphate + formate + 2 H+ | cytoplasm | 3.5.4.25 | RIB1 [G0V851_NAUCC] | -

Genes: FOL1, ABZ1, DFR1, FOL2, RIB1, PHO8, FOL3, MET7